Pathway: Glycerolipid metabolism - Rathayibacter sp. VKM Ac-2759
KEGG pathway rath00561
Organism: Rathayibacter sp. VKM Ac-2759 (Prokaryotes > Bacteria > Actinomycetota > Rathayibacter)
Projected from a reference pathway through KEGG orthologs, so not all of it need apply to this organism.
Only part of this genome's gene assignments is listed here.
Class: Metabolism > Lipid metabolism

## Reactions
Glycerol => sn-Glycerol 3-phosphate. ATP + Glycerol <=> ADP + sn-Glycerol 3-phosphate (R00847, EC 2.7.1.30). Catalysed by glycerol kinase: glpK (GSU68_12465).
Glycerone => Glycerone phosphate. Phosphoenolpyruvate + Glycerone <=> Pyruvate + Glycerone phosphate (R01012, EC 2.7.1.121). Catalysed by phosphoenolpyruvate---glycerone phosphotransferase subunit DhaK: dhaK (GSU68_04315), dhaK (GSU68_07925).
D-Glycerate => 2-Phospho-D-glycerate. D-Glycerate + ATP <=> 2-Phospho-D-glycerate + ADP (R08572, EC 2.7.1.165). Catalysed by glycerate 2-kinase: GSU68_04675.
